Path2Models BMID000000140652: beta-Alanine metabolism
Organism: Dickeya zeae (strain Ech1591)
9 reactions and 14 genes.
The model assigns no subsystems; reactions are grouped by the KEGG pathway of their KEGG reaction, so a group may be only a fragment of its pathway. Arrows are two-way because the pipeline did not curate directions.

1. 4-aminobutanal:NAD+ 1-oxidoreductase, EC 1.2.1.-, 1.2.1.19, 1.2.1.3
   H2O + 4-ammoniobutanal + NAD(+) <-> 2 H(+) + NADH(2-) + 4-aminobutanoate  (intracellular)
   Genes: patD or MetaCyc_GJ85_2758_MONOMER

2. 3-Oxopropanoate:NAD+ oxidoreductase (decarboxylating, CoA-acetylating), EC 1.2.1.-, 1.2.1.18, 1.2.1.27
   CoA + 3-oxopropanoate + NAD(+) <-> NADH(2-) + CO(2) + acetyl-CoA(4-)  (intracellular)
   Genes: DD1591_RS16635 or MetaCyc_GJ85_3415_MONOMER

3. 3-Oxopropanoate:NADP+ oxidoreductase (decarboxylating, CoA-acetylating), EC 1.2.1.-, 1.2.1.18
   CO(2) + acetyl-CoA(4-) + NADPH <-> CoA + 3-oxopropanoate + NADP(+)  (intracellular)
   Genes: DD1591_RS16635

4. beta-alanine:2-oxoglutarate aminotransferase, EC 2.6.1.19, 2.6.1.55
   3-oxopropanoate + L-glutamate <-> beta-alanine zwitterion + 2-oxoglutarate  (intracellular)
   Genes: DD1591_RS09325 or MetaCyc_GJ85_1920_MONOMER

5. (R)-Pantoate:beta-alanine ligase (AMP-forming), EC 6.3.2.1
   H(+) + diphosphate(3-) + AMP + (R)-pantothenate <-> beta-alanine zwitterion + ATP + (R)-pantoate  (intracellular)
   Genes: panC or MetaCyc_GJ85_1063_MONOMER

6. L-aspartate 1-carboxy-lyase (beta-alanine-forming), EC 4.1.1.11, 4.1.1.15
   H(+) + L-aspartate(1-) <-> CO(2) + beta-alanine zwitterion  (intracellular)
   Genes: panD or MetaCyc_GJ85_1062_MONOMER

7. L-Alanine:3-oxopropanoate aminotransferase, EC 2.6.1.18
   3-oxopropanoate + L-alanine zwitterion <-> beta-alanine zwitterion + pyruvate  (intracellular)
   Genes: DD1591_RS09325

8. S-adenosylmethioninamine:spermidine 3-aminopropyltransferase, EC 2.5.1.16, 2.5.1.22
   H(+) + 5'-S-methyl-5'-thioadenosine + spermine(4+) <-> spermidine(3+) + S-adenosylmethioninaminium  (intracellular)
   Genes: speE or MetaCyc_GJ85_1052_MONOMER

9. 3-Hydroxypropionyl-CoA hydro-lyase, EC 4.2.1.116, 4.2.1.17
   H2O + acryloyl-CoA(4-) <-> 3-hydroxypropanoyl-CoA(4-)  (intracellular)
   Genes: fadJ or fadB